# Homologous recombination - Suicoccus acidiformans
KEGG pathway abae03440
Organism: Suicoccus acidiformans (Prokaryotes > Bacteria > Bacilli > Suicoccus)
Genes are placed on KEGG's reference pathway by orthology. The organism may not use every step.
Class: Genetic Information Processing > Replication and repair

Genes
- recJ (CL176_07815): single-stranded-DNA-specific exonuclease RecJ [K07462; EC 3.1.-.-]
- CL176_02160: single-stranded DNA-binding protein [K03111]
- CL176_11410: single-stranded DNA-binding protein [K03111]
- CL176_12040: single-stranded DNA-binding protein [K03111]
- CL176_00005: DNA replication/repair protein RecF [K03629]
- recO (CL176_07855): DNA repair protein RecO [K03584]
- CL176_00240: recombination protein RecR [K06187]
- recA (CL176_07595): recombinase RecA [K03553]
- CL176_03215: DNA polymerase I [K02335; EC 2.7.7.7]
- CL176_07545: Holliday junction branch migration protein RuvA [K03550]
- CL176_07540: Holliday junction branch migration DNA helicase RuvB [K03551; EC 5.6.2.4]
- CL176_02170: hypothetical protein [K01159; EC 3.1.21.10]
- CL176_05005: ATP-dependent DNA helicase RecG [K03655; EC 5.6.2.4]
- CL176_09730: ATP-dependent DNA helicase RecG [K03655; EC 5.6.2.4]
- CL176_09515: hypothetical protein [K03655; EC 5.6.2.4]
- CL176_05100: ATP-dependent RecD-like DNA helicase [K03581; EC 3.1.11.5]
- CL176_07530: DNA polymerase III subunit alpha [K02337; EC 2.7.7.7]
- polC (CL176_05345): PolC-type DNA polymerase III [K03763; EC 2.7.7.7]
- CL176_00015: DNA polymerase III subunit beta [K02338; EC 2.7.7.7]
- CL176_00230: DNA polymerase III subunit gamma/tau [K02343; EC 2.7.7.7]
- CL176_06295: DNA polymerase III subunit delta [K02340; EC 2.7.7.7]
- CL176_00255: hypothetical protein [K02341; EC 2.7.7.7]
- CL176_10135: DNA polymerase III subunit epsilon [K02342; EC 2.7.7.7]
- CL176_06080: primosomal protein N' [K04066; EC 5.6.2.4]
